Path2Models BMID000000140964: Flavone and flavonol biosynthesis
Organism: Vitis vinifera
4 reactions and 10 genes.
The model assigns no subsystems; reactions are grouped by the KEGG pathway of their KEGG reaction, so a group may be only a fragment of its pathway. Arrows are two-way because the pipeline did not curate directions.

1. S-Adenosyl-L-methionine:3,5,7,3',4'-pentahydroxyfavone 3-O-methyltransferase, EC 2.1.1.76
   H(+) + S-adenosyl-L-homocysteine + 3',4',5-trihydroxy-3-methoxyflavon-7-olate <=> S-adenosyl-L-methionine + quercetin  (intracellular)
   Genes: LOC100242108 or LOC100854172
   KEGG R02157

2. flavonoid,NADPH:oxygen oxidoreductase (3'-hydroxylating), EC 1.14.13.21
   H2O + NADP(+) + quercetin <=> H(+) + kaempferol + dioxygen + NADPH  (intracellular)
   Genes: F3'H or LOC100263810 or LOC100246462 or LOC100248071 or LOC100251607 or F3'5'H or LOC100266025 or LOC100852531
   KEGG R06538

3. flavonoid,NADPH:oxygen oxidoreductase (3'-hydroxylating), EC 1.14.13.21
   H2O + Luteolin + NADP(+) <=> H(+) + dioxygen + NADPH + Apigenin  (intracellular)
   Genes: F3'H or LOC100263810 or LOC100246462 or LOC100248071 or LOC100251607 or F3'5'H or LOC100266025 or LOC100852531
   KEGG R06537

4. Quercetin + NADPH + H+ + Oxygen <=> Myricetin + NADP+ + H2O, EC 1.14.13.88
   quercetin + NADPH + H(+) + dioxygen <=> myricetin + NADP(+) + H2O  (intracellular)
   Genes: LOC100246462 or LOC100248071 or LOC100251607 or F3'5'H or LOC100266025 or LOC100852531
   KEGG R10258